Organism: Thermoflexus hugenholtzii JAD2. Proteins placed by automatic annotation (unreviewed entries).

Sub-pathway: D-glyceraldehyde 3-phosphate and acetaldehyde from 2-deoxy-alpha-D-ribose 1-phosphate
Step 2 of 2: deoxyribose-phosphate aldolase (EC 4.1.2.4). Genes: deoC (SAMN02746019_00007390, A0A212QW42)
  2-deoxy-D-ribose 5-phosphate = D-glyceraldehyde 3-phosphate + acetaldehyde [RHEA:12821]

Pathway: 2-deoxy-D-ribose 1-phosphate degradation (carbohydrate degradation) in Thermoflexus hugenholtzii JAD2.
